Organism: Thalassospira xianhensis MCCC 1A02616. Proteins placed by automatic annotation (unreviewed entries).

Sub-pathway: (R)-pantoate from 3-methyl-2-oxobutanoate
Step 1 of 2: 3-methyl-2-oxobutanoate hydroxymethyltransferase (EC 2.1.2.11). Genes: panB (TH5_12740, A0A367UEL3)
  (6R)-5,10-methylene-5,6,7,8-tetrahydrofolate + 3-methyl-2-oxobutanoate + H2O = 2-dehydropantoate + (6S)-5,6,7,8-tetrahydrofolate [RHEA:11824]
Step 2 of 2: 2-dehydropantoate 2-reductase (EC 1.1.1.169). Genes: TH5_02750 (A0A367UG87)
  (R)-pantoate + NADP(+) = 2-dehydropantoate + NADPH + H(+) [RHEA:16233]

Sub-pathway: (R)-pantothenate from (R)-pantoate and beta-alanine
Step 1 of 1: pantoate--beta-alanine ligase (AMP-forming) (EC 6.3.2.1). Genes: panC (TH5_12745, A0A367UBQ2)
  (R)-pantoate + beta-alanine + ATP = (R)-pantothenate + AMP + diphosphate + H(+) [RHEA:10912]

Pathway: (R)-pantothenate biosynthesis (cofactor biosynthesis) in Thalassospira xianhensis MCCC 1A02616.
